L-homocysteine biosynthesis in Nonomuraea maritima

Class: Amino-acid biosynthesis. Proteins placed by automatic annotation (unreviewed entries).

Sub-pathway: L-homocysteine from S-adenosyl-L-homocysteine
Step 1 of 1: adenosylhomocysteinase (EC 3.13.2.1). Genes: ahcY (SAMN05421874_106206, A0A1G9AHQ6), ahcY (SAMN05421874_106205, A0A1G9AJU5)
  S-adenosyl-L-homocysteine + H2O = L-homocysteine + adenosine [RHEA:21708]
